Pyridoxine 5'-phosphate biosynthesis in Sulfurospirillum barnesii SES-3

Class: Cofactor biosynthesis. Proteins placed by automatic annotation (unreviewed entries).

Sub-pathway: pyridoxine 5'-phosphate from D-erythrose 4-phosphate
Step 4 of 5: 4-hydroxythreonine-4-phosphate dehydrogenase (EC 1.1.1.262). Genes: pdxA (Sulba_1301, I3XXB9)
  4-(phosphooxy)-L-threonine + NAD(+) = 3-amino-2-oxopropyl phosphate + CO2 + NADH [RHEA:32275]
Step 5 of 5: pyridoxine 5'-phosphate synthase (EC 2.6.99.2). Genes: pdxJ (Sulba_1302, I3XXC0)
  3-amino-2-oxopropyl phosphate + 1-deoxy-D-xylulose 5-phosphate = pyridoxine 5'-phosphate + phosphate + 2 H2O + H(+) [RHEA:15265]
